# Ddx41
Organism: Mus musculus (translated from human by orthology)
Evidence: text mining, prediction, high-throughput screens or automatic expansion of pathway diagrams; not curated as such by hand
Identifier: Q91VN6
Protein name: Probable ATP-dependent RNA helicase DDX41

Text-mined or predicted regulation:
- E2f4 (Transcription factor E2F4) regulates transcription of Ddx41 [ARACNe-GTEx, HTRIdb, PAZAR, DoRothEA confidence D; PMID 17531812]
- Hif1a (Hypoxia-inducible factor 1-alpha) regulates transcription of Ddx41 [HTRIdb, PAZAR, DoRothEA confidence D; PMID 19828020]
- Transcription factors without a cited paper, each regulates transcription of Ddx41: Egr1, Esr1, Ets1, Gata2, Gata3, Tfap2c [PAZAR, DoRothEA confidence D]; Esr2 [ReMap, DoRothEA confidence D]